L-leucine biosynthesis in Photobacterium profundum SS9

Class: Amino-acid biosynthesis. Proteins placed by automatic annotation (unreviewed entries).

Sub-pathway: L-leucine from 3-methyl-2-oxobutanoate
Step 4 of 4: branched-chain-amino-acid transaminase (EC 2.6.1.42). Genes: S3914 (PBPRA3594, Q6LLH8)
  L-valine + 2-oxoglutarate = 3-methyl-2-oxobutanoate + L-glutamate [RHEA:24813]
  L-leucine + 2-oxoglutarate = 4-methyl-2-oxopentanoate + L-glutamate [RHEA:18321]
  L-isoleucine + 2-oxoglutarate = (S)-3-methyl-2-oxopentanoate + L-glutamate [RHEA:24801]
